MapMan bin: RNA biosynthesis > transcriptional regulation > bZIP  transcription factor superfamily
Species: Brassica napus
Database: MapMan bin assignment (PLAZA 5.0)
Identifier: 15.5.4
Parent bin: RNA biosynthesis > transcriptional regulation
Child terms with annotated genes: RNA biosynthesis > transcriptional regulation > bZIP  transcription factor superfamily > transcription factor (bZIP) (218); RNA biosynthesis > transcriptional regulation > bZIP  transcription factor superfamily > transcription factor (DOG) (17); RNA biosynthesis > transcriptional regulation > bZIP  transcription factor superfamily > transcription factor (HY5) (10); RNA biosynthesis > transcriptional regulation > bZIP  transcription factor superfamily > TGA transcription factor activity (45)

RNA biosynthesis > transcriptional regulation > bZIP  transcription factor superfamily > transcription factor (bZIP) (218):
C04p61150 C07p39910 C03p50250 A05p01520 C01p03140 A04p07340 C03p85250 A04p03460 C04p18960 C02p60050 C07p34340 A09p47570 C03p30460 C03p59810 C08p09220 C06p01480 C02p64350 C06p23800 C09p13110 A06p21990 A06p38340 C08p37270 C06p25130 C03p77380 A01p02810
A07p28850 A06p47480 C03p28180 C08p09100 A03p46050 A07p02530 A03p19550 A04p15980 A03p63930 C07p60120 C02p56080 A01p03900 C02p57610 C05p02290 C04p02350 A01p35300 A06p33360 C02p25560 A05p14230 C09p05200 C03p76060 A10p28930 C04p68700 A04p15970 A02p41220
A09p00170 A03p03630 A01p28180 A05p02020 C02p32540 A09p49670 A10p04690 C09p22630 C09p69280 A08p07390 C09p07940 A09p54390 C03p27080 C07p38620 C07p40130 C04p40950 A08p07630 C08p29760 A08p23960 A09p50900 C09p13610 A06p38080 A09p34290 C01p04200 A03p46530
A02p44090 A06p35570 A04p26950 A01p04390 A08p16720 A08p22380 A10p02480 C03p58980 A03p65530 C04p35840 A06p09660 A06p03730 C01p03810 C01p44840 A09p24830 A05p02920 C09p72040 A10p23180 C08p41720 A08p16420 A09p18150 A08p36130 A03p07380 A04p31050 A05p01830
A03p21700 A06p48850 C03p80970 A05p10210 C04p02410 C04p01720 C08p09150 C07p04750 A07p03180 A02p40090 A06p48180 A04p03570 A02p33820 C09p31830 A02p15450 C06p49380 A01p03520 A02p00920 C05p04350 C05p17910 C04p03550 C02p52060 C03p79920 C08p24780 C01p02370
C06p22260 C02p61100 C04p35670 C09p61230 A02p03250 C08p02380 A06p15670 A09p42900 C07p63510 A08p35870 A01p02180 C06p28270 A10p31370 C08p50970 A09p11120 A09p34050 A04p24320 C07p05420 A09p04820 A05p30310 C07p26710 A08p21610 A08p09360 A09p18550 C01p01480
A07p25990 C04p68440 C08p33640 C06p04420 A09p66750 A07p40950 A03p23630 C04p25050 A07p23100 A10p06890 A04p27780 C03p69170 C05p36520 C03p08600 A04p05200 C03p57500 A04p16020 A03p63000 C02p04940 C04p37930 A09p02070 C02p08010 A08p07450 C09p00800 C09p13800
C03p04110 C06p32640 A07p23890 A05p09580 C07p61400 A06p32710 A05p21810 C09p02160 C04p68760 C08p02700 C04p64340 C01p30640 A02p38280 C04p11850 C09p23160 A02p19900 C07p42970 A09p07080 C07p62610 A09p62910 C03p25700 A09p11560 C07p60650 C04p12660 A01p01320
A06p39670 A02p37080 C03p85660 A09p11730 C05p31550 A04p15960 A03p41150 C05p11360 A03p22830 A06p42750 C08p32080 C04p02130 C01p35740 C05p45860 C08p46340 A04p31300 C07p44590 C01p04790

RNA biosynthesis > transcriptional regulation > bZIP  transcription factor superfamily > transcription factor (DOG) (17):
- A01p10690
- A01p10700
- A03p51470
- A03p51480
- A05p34530
- A06p06650
- A06p46330
- A08p13940
- A09p21950
- C01p12620
- C03p81420
- C05p08060
- C05p52280
- C07p29120
- C07p49910
- C08p49200
- C09p28110

RNA biosynthesis > transcriptional regulation > bZIP  transcription factor superfamily > transcription factor (HY5) (10):
A01p36740, A02p00920, A03p40270, A05p32230, A10p26460, C01p46650, C02p04940, C03p48970, C05p48770, C09p65600

RNA biosynthesis > transcriptional regulation > bZIP  transcription factor superfamily > TGA transcription factor activity (45):
A02p00290, A02p43780, A03p02920, A03p37540, A04p03810, A04p31530, A05p02240, A05p37110, A06p05350, A06p32060, A07p23260, A07p27780, A07p35080, A07p43160, A08p28620, A09p08960, A09p42680, A09p50090, A09p65950, A10p27460, A10p29430, A10p29530, C01p53070, C02p02940, C02p04210,
C02p63940, C03p03370, C03p45530, C03p60870, C04p02650, C04p35360, C04p68960, C05p06480, C05p21160, C05p55540, C06p30730, C06p41200, C06p51850, C08p21370, C08p32460, C08p50050, C09p10410, C09p67530, C09p69810, C09p69900
